Organism: Chauna torquata. Proteins placed by automatic annotation (unreviewed entries).

Member: heparosan-N-sulfate-glucuronate 5-epimerase (EC 5.1.3.17). Genes: Glce (CHATOR_R00374, A0A7L0KCM1)
  [heparosan-N-sulfate](n) = [heparan-N-sulfate](n) [RHEA:20197]
Member: [heparan sulfate]-glucosamine N-sulfotransferase (EC 2.8.2.8). Genes: Ndst1 (CHATOR_R11560, A0A7L0KBL6)
  alpha-D-glucosaminyl-[heparan sulfate](n) + 3'-phosphoadenylyl sulfate = N-sulfo-alpha-D-glucosaminyl-[heparan sulfate](n) + adenosine 3',5'-bisphosphate + 2 H(+) [RHEA:21980]
Other members. Genes: Ndst4 (CHATOR_R10486, A0A7L0JKX9), Ndst2 (CHATOR_R04532, A0A7L0JV75)

Pathway: heparin biosynthesis (glycan metabolism) in Chauna torquata.
